Organism: Alloprevotella rava F0323. Proteins placed by automatic annotation (unreviewed entries).

Member: 6-carboxytetrahydropterin synthase (EC 4.1.2.50). Genes: HMPREF9332_01615 (G5GDG4)
  7,8-dihydroneopterin 3'-triphosphate + H2O = 6-carboxy-5,6,7,8-tetrahydropterin + triphosphate + acetaldehyde + 2 H(+) [RHEA:27966]
Member: 7-carboxy-7-deazaguanine synthase (EC 4.3.99.3). Genes: queE (HMPREF9332_01616, G5GDG5)
  6-carboxy-5,6,7,8-tetrahydropterin + H(+) = 7-carboxy-7-carbaguanine + NH4(+) [RHEA:27974]
Member: 7-cyano-7-deazaguanine synthase (EC 6.3.4.20). Genes: queC (HMPREF9332_00488, G5GA87)
  7-carboxy-7-carbaguanine + NH4(+) + 2 ATP = 7-cyano-7-carbaguanine + 2 AMP + 2 diphosphate + 2 H(+) [RHEA:27982]

Pathway: 7-cyano-7-deazaguanine biosynthesis (purine metabolism) in Alloprevotella rava F0323.
